L-proline degradation into L-glutamate in Marinomonas ushuaiensis DSM 15871

Class: Amino-acid degradation. Proteins placed by automatic annotation (unreviewed entries).

Sub-pathway: L-glutamate from L-proline
Step 2 of 2: L-glutamate gamma-semialdehyde dehydrogenase (EC 1.2.1.88); proline dehydrogenase (EC 1.5.5.2). Genes: MUS1_00525 (X7EA87)
  L-glutamate 5-semialdehyde + NAD(+) + H2O = L-glutamate + NADH + 2 H(+) [RHEA:30235]
  L-proline + a quinone = (S)-1-pyrroline-5-carboxylate + a quinol + H(+) [RHEA:23784]
